FMN biosynthesis in Gossypium anomalum

Class: Cofactor biosynthesis. Proteins placed by automatic annotation (unreviewed entries).

Other members. Genes: CXB51_011928 (A0A8J5ZF54)
